Organism: Vibrio ruber DSM 16370. Proteins placed by automatic annotation (unreviewed entries).

Sub-pathway: 2-hydroxy-3-oxobutyl phosphate from D-ribulose 5-phosphate
Step 1 of 1: 3,4-dihydroxy-2-butanone-4-phosphate synthase (EC 4.1.99.12). Genes: ribBA (VR7878_01111, A0A1R4LF27)
  D-ribulose 5-phosphate = (2S)-2-hydroxy-3-oxobutyl phosphate + formate + H(+) [RHEA:18457]

Sub-pathway: 5-amino-6-(D-ribitylamino)uracil from GTP
Step 1 of 4: GTP cyclohydrolase II (EC 3.5.4.25). Genes: ribA (VR7878_01799, A0A1R4LIZ2)
  GTP + 4 H2O = 2,5-diamino-6-hydroxy-4-(5-phosphoribosylamino)-pyrimidine + formate + 2 phosphate + 3 H(+) [RHEA:23704]
Step 2 of 4: diaminohydroxyphosphoribosylaminopyrimidine deaminase (EC 3.5.4.26); 5-amino-6-(5-phosphoribosylamino)uracil reductase (EC 1.1.1.193). Genes: ribD (VR7878_01113, A0A1R4LF33)
  2,5-diamino-6-hydroxy-4-(5-phosphoribosylamino)-pyrimidine + H2O + H(+) = 5-amino-6-(5-phospho-D-ribosylamino)uracil + NH4(+) [RHEA:21868]
  5-amino-6-(5-phospho-D-ribitylamino)uracil + NADP(+) = 5-amino-6-(5-phospho-D-ribosylamino)uracil + NADPH + H(+) [RHEA:17845]

Sub-pathway: riboflavin from 2-hydroxy-3-oxobutyl phosphate and 5-amino-6-(D-ribitylamino)uracil
Step 1 of 2: 6,7-dimethyl-8-ribityllumazine synthase (EC 2.5.1.78). Genes: ribE_1 (VR7878_01110, A0A1R4LF14)
  (2S)-2-hydroxy-3-oxobutyl phosphate + 5-amino-6-(D-ribitylamino)uracil = 6,7-dimethyl-8-(1-D-ribityl)lumazine + phosphate + 2 H2O + H(+) [RHEA:26152]

Pathway: riboflavin biosynthesis (cofactor biosynthesis) in Vibrio ruber DSM 16370.
